Carbohydrates and related molecules in Leuconostoc fallax KCTC 3537
Subsystem of EMBL GEMs Leuconostoc fallax KCTC 3537, a genome-scale metabolic model of Leuconostoc fallax KCTC 3537. It holds 7 reactions and 4 genes.
The model file names no subsystems; reactions are grouped by the subsystem or pathway that their identifiers have in BiGG, VMH, KEGG or MetaCyc, so a group may be only a fragment of its pathway.

reaction | equation | compartment | EC | gene rule | PMID
Arabinose reductase | L-Arabinose + H+ + NADPH <=> NADP+ + L Arabinitol | cytosol | 1.1.1.2, 1.1.1.21 | WP_010008631.1 | -
Beta glucosidase  cellobiose | H2O + Cellobiose => 2 D-Glucose | extracellular space | 3.2.1.21, 3.2.1.74 | WP_010008507.1 | -
Beta glucosidase  methyl alpha D glucoside | H2O + Alpha Methyl D glucoside => D-Glucose + Methanol | extracellular space | 3.2.1.21 | WP_010008507.1 | -
Beta glucosidase | H2O + Beta Methylglucoside => D-Glucose + Methanol | extracellular space | 3.2.1.21 | WP_010008507.1 | -
Gluconokinase | ATP + D Gluconate => 6-Phospho-D-gluconate + ADP + H+ | cytosol | 2.7.1.12 | WP_010008821.1 | -
Maltodextrin glucosidase  dextrin | 2 H2O + Dextrin => 2 D-Glucose | cytosol | - | WP_010008498.1 | -
D sorbitol dehydrogenase | FAD + D-Sorbitol <=> FADH2 + L Sorbose | cytosol | 1.1.99.21 | - | -

Genes: WP_010008631.1, WP_010008507.1, WP_010008821.1, WP_010008498.1